Lrrc2
Organism: Mus musculus (translated from human by orthology)
Evidence: text mining, prediction, high-throughput screens or automatic expansion of pathway diagrams; not curated as such by hand
Identifier: A0A0R4J0F2

Text-mined or predicted regulation:
Transcription factors without a cited paper, each regulates transcription of Lrrc2: Bach2, Tead2 [ReMap, DoRothEA confidence D]; Cebpa, Ctcf, Egr1, Ets1, Foxa1, Foxp1, Gata3, Hnf4a, Prdm14, Spi1, Tfap2c, Tp53 [PAZAR, DoRothEA confidence D]